MapMan bin: Phytohormone action > jasmonic acid > perception and signal transduction > receptor complex > component COI
Species: Erigeron canadensis
Database: MapMan bin assignment (PLAZA 5.0)
Identifier: 11.7.2.1.1
Parent bin: Phytohormone action > jasmonic acid > perception and signal transduction > receptor complex

Genes assigned to this bin (3):
- ECA232G1693
- ECA238G0985
- ECA238G1471
